# Cell cycle organisation > organelle division > plastid division > peptidoglycan system > GlcNAc:UDP-N-acetylmuramic acid pentapeptide-PP-undecaprenol formation > enzyme MurG

Organism: Musa acuminata
Source: MapMan bin assignment (PLAZA 5.0)

Genes assigned to this bin (1):
- Ma01_g06400

Identifier: 13.6.1.8.3.2
Parent bin: Cell cycle organisation > organelle division > plastid division > peptidoglycan system > GlcNAc:UDP-N-acetylmuramic acid pentapeptide-PP-undecaprenol formation
